Target: Trap1
Organism: Rattus norvegicus (translated from human by orthology)
Identifier: Q5XHZ0
Protein name: Heat shock protein 75 kDa, mitochondrial

Regulation collected from pathway and interaction resources:
- Pink1 (Serine/threonine-protein kinase PINK1, mitochondrial) activates Trap1 [DIP, IntAct, SIGNOR, SPIKE, Wang; PMID 17579517, 28358377]
- Tgfbr1 acts on Trap1 [HPRD, NetPath, PhosphoPoint, SPIKE, Wang; PMID 11278302, 9545258]
- Mapk3 (Mitogen-activated protein kinase 3) acts on Trap1 [PhosphoSite; PMID 28099845]
- Tgfbr2 (TGF-beta receptor type-2) acts on Trap1 [HPRD, NetPath, PhosphoPoint; PMID 11278302]
- Signalling regulators without a cited paper, each activates Trap1: A6I127 [Wang]
- Signalling regulators without a cited paper, each acts on Trap1: Mapk1 [PhosphoSite]
- Myc (Myc proto-oncogene protein) induces transcription of Trap1 [RegNetwork, TFactS, TRED, DoRothEA confidence A; PMID 11983916]
- Phosphorylation at Ser513 by Mapk3 [PhosphoSite]; Mapk1 [PhosphoSite]
- Binding partners, no direction known: A6HRF2 [HPRD, Lit-BM-17; PMID 10545594]; Ext2 [HPRD, Lit-BM-17; PMID 10545594]; Rb1 [ELM, HINT, HPRD, LMPID, Lit-BM-17; PMID 8756626, 9312071]; Smad4 [HPRD, NetPath, SPIKE, Wang; PMID 11278302]; Tlr1 [HPRD, InnateDB; PMID 16482509]; Tlr6 [HPRD, InnateDB; PMID 16482509]; Tnfrsf1a [DIP, HPRD, NetPath; PMID 7876093]; Trap1 [HINT, NetPath; PMID 25785725, 26929380, 27487821, 32913054, 36938943, 37307624, 11278302, 9545258]